# Tryptophan metabolism - Mariniblastus fucicola
KEGG pathway mff00380
Organism: Mariniblastus fucicola (Prokaryotes > Bacteria > Planctomycetota > Mariniblastus)
Genes are placed on KEGG's reference pathway by orthology. The organism may not use every step.
Class: Metabolism > Amino acid metabolism

[Tryptophan metabolism, tryptophan => kynurenine => 2-aminomuconate (module M00038, partly present)]
1. L-Tryptophan => L-Formylkynurenine. L-Tryptophan + Oxygen <=> L-Formylkynurenine (R00678, EC 1.13.11.11). Catalysed by tryptophan 2,3-dioxygenase: kynA (MFFC18_35620).
2. L-Formylkynurenine => L-Kynurenine. Reaction R01959. No gene is listed for this step.
3. L-Kynurenine => 3-Hydroxy-L-kynurenine. L-Kynurenine + Oxygen + NADPH + H+ <=> 3-Hydroxy-L-kynurenine + NADP+ + H2O (R01960, EC 1.14.13.9). Catalysed by kynurenine 3-monooxygenase: kmo (MFFC18_35610).
4. 3-Hydroxy-L-kynurenine => 3-Hydroxyanthranilate. 3-Hydroxy-L-kynurenine + H2O <=> 3-Hydroxyanthranilate + L-Alanine (R02668, EC 3.7.1.3). Catalysed by kynureninase: kynU (MFFC18_49310).
5. 3-Hydroxyanthranilate => 2-Amino-3-carboxymuconate semialdehyde. 3-Hydroxyanthranilate + Oxygen <=> 2-Amino-3-carboxymuconate semialdehyde (R02665, EC 1.13.11.6). Catalysed by 3-hydroxyanthranilate 3,4-dioxygenase: nbaC (MFFC18_49320).
6. 2-Amino-3-carboxymuconate semialdehyde => 2-Aminomuconate semialdehyde. 2-Amino-3-carboxymuconate semialdehyde <=> 2-Aminomuconate semialdehyde + CO2 (R04323, EC 4.1.1.45). Catalysed by aminocarboxymuconate-semialdehyde decarboxylase: MFFC18_49300.
7. 2-Aminomuconate semialdehyde => 2-Aminomuconate. 2-Aminomuconate semialdehyde + NAD+ + H2O <=> 2-Aminomuconate + H+ + NADH (R03889, EC 1.2.1.32). Catalysed by aminomuconate-semialdehyde/2-hydroxymuconate-6-semialdehyde dehydrogenase: amnC_2 (MFFC18_36440).

[Further reactions]
- 3-Hydroxyanthranilate => Cinnavalininate. 2 3-Hydroxyanthranilate + 4 Oxygen <=> Cinnavalininate + 2 Superoxide + 2 Hydrogen peroxide + 2 H+ (R02670, EC 1.11.1.21). Catalysed by catalase-peroxidase: katG_2 (MFFC18_48720), katG_1 (MFFC18_27240).
- Indole-3-acetaldehyde => Indole-3-acetate. Indole-3-acetaldehyde + NAD+ + H2O <=> Indole-3-acetate + NADH + H+ (R02678, EC 1.2.1.3). Catalysed by aldehyde dehydrogenase (NAD+): aldA (MFFC18_28880).
- 3-Indoleacetonitrile => Indole-3-acetate. 3-Indoleacetonitrile + 2 H2O <=> Indole-3-acetate + Ammonia (R03093, EC 3.5.5.1). Catalysed by nitrilase: nitA (MFFC18_08010).
- L-Formylkynurenine => Formylanthranilate. L-Formylkynurenine + H2O <=> Formylanthranilate + L-Alanine (R03936, EC 3.7.1.3). Catalysed by kynureninase: kynU.
- L-Kynurenine => Anthranilate. L-Kynurenine + H2O <=> Anthranilate + L-Alanine (R00987, EC 3.7.1.3). Catalysed by kynureninase: kynU.
- 2-Oxoadipate => Glutaryl-CoA. 2-Oxoadipate + CoA + NAD+ <=> Glutaryl-CoA + CO2 + NADH + H+ (R01933, EC 1.2.1.-). Catalysed by dihydrolipoyl dehydrogenase: lpdA (MFFC18_10780), lpd (MFFC18_16400); 2-oxoglutarate dehydrogenase E2 component (dihydrolipoamide succinyltransferase): sucB (MFFC18_16410).
- Crotonoyl-CoA => (S)-3-Hydroxybutanoyl-CoA. (S)-3-Hydroxybutanoyl-CoA <=> Crotonoyl-CoA + H2O (R03026, EC 4.2.1.17). Catalysed by 3-hydroxyacyl-CoA dehydrogenase / enoyl-CoA hydratase / 3-hydroxybutyryl-CoA epimerase: fadB_1 (MFFC18_04800).
- (S)-3-Hydroxybutanoyl-CoA => Acetoacetyl-CoA. (S)-3-Hydroxybutanoyl-CoA + NAD+ <=> Acetoacetyl-CoA + NADH + H+ (R01975, EC 1.1.1.35). Catalysed by 3-hydroxyacyl-CoA dehydrogenase / enoyl-CoA hydratase / 3-hydroxybutyryl-CoA epimerase: fadB_1.
- Acetoacetyl-CoA => Acetyl-CoA. 2 Acetyl-CoA <=> CoA + Acetoacetyl-CoA (R00238, EC 2.3.1.9). Catalysed by acetyl-CoA C-acetyltransferase: thlA (MFFC18_10900).
- 2-Aminomuconate => gamma-Oxalocrotonate. 2-Aminomuconate + H2O <=> gamma-Oxalocrotonate + Ammonia (R03887, EC 3.5.99.5). Catalysed by 2-aminomuconate deaminase: amnD (MFFC18_36450).
- 5-Hydroxyindoleacetaldehyde => 5-Hydroxyindoleacetate. 5-Hydroxyindoleacetaldehyde + NAD+ + H2O <=> 5-Hydroxyindoleacetate + H+ + NADH (R04903, EC 1.2.1.3). Catalysed by aldehyde dehydrogenase (NAD+): aldA.
